Xylan degradation in Herbinix luporum

Class: Glycan degradation. Proteins placed by automatic annotation (unreviewed entries).

Other members. Genes: SD1D_0599 (A0A0K8J3V1), xynA (SD1D_0684, A0A0K8J434), SD1D_1784 (A0A0K8J798)
